# Fatty acid biosynthesis - Arachis duranensis
KEGG pathway adu00061
Organism: Arachis duranensis (Eukaryotes > Plants > Eudicots > Pea family)
The steps and any description are KEGG's general ones. This genome's genes are matched to them by orthology.
Class: Metabolism > Lipid metabolism

Fatty acid biosynthesis, elongation (module M00083, complete in this genome):
Step 1: Acetyl-[acyl-carrier protein] + Malonyl-[acyl-carrier protein] => Acetoacetyl-[acp]. Acetyl-[acyl-carrier protein] + Malonyl-[acyl-carrier protein] <=> Acetoacetyl-[acp] + CO2 + Acyl-carrier protein (R04355, EC 2.3.1.179). Catalysed by 3-oxoacyl-[acyl-carrier-protein] synthase II: 107473930, 107479205, 107496158, 107481652.
Step 2: Acetoacetyl-[acp] <=> (3R)-3-Hydroxybutanoyl-[acyl-carrier protein]. (3R)-3-Hydroxybutanoyl-[acyl-carrier protein] + NADP+ <=> Acetoacetyl-[acp] + NADPH + H+ (R04533, EC 1.1.1.100). Catalysed by 3-oxoacyl-[acyl-carrier protein] reductase: 107494499, 107494500, 107468923, 107494510, 107481977, 110272499.
Step 3: (3R)-3-Hydroxybutanoyl-[acyl-carrier protein] <=> But-2-enoyl-[acyl-carrier protein]. (3R)-3-Hydroxybutanoyl-[acyl-carrier protein] <=> But-2-enoyl-[acyl-carrier protein] + H2O (R04428, EC 4.2.1.59). Catalysed by 3-hydroxyacyl-[acyl-carrier-protein] dehydratase: 107468592, 107481755.
Step 4: But-2-enoyl-[acyl-carrier protein] <=> Butyryl-[acp]. Butyryl-[acp] + NAD+ <=> But-2-enoyl-[acyl-carrier protein] + NADH + H+ (R04429, EC 1.3.1.9). Catalysed by enoyl-[acyl-carrier protein] reductase I: 107459120. Alternatively: Butyryl-[acp] + NADP+ <=> But-2-enoyl-[acyl-carrier protein] + NADPH + H+ (R04430, EC 1.3.1.10, 1.3.1.-). Catalysed by enoyl-[acyl-carrier protein] reductase I: 107459120; mitochondrial enoyl-[acyl-carrier protein] reductase / trans-2-enoyl-CoA reductase: 107461660.
Step 5: Butyryl-[acp] + Malonyl-[acyl-carrier protein] => 3-Oxohexanoyl-[acp]. Butyryl-[acp] + Malonyl-[acyl-carrier protein] <=> 3-Oxohexanoyl-[acp] + CO2 + Acyl-carrier protein (R04952, EC 2.3.1.179). Catalysed by 3-oxoacyl-[acyl-carrier-protein] synthase II: 107473930, 107479205, 107496158, 107481652.
Step 6: 3-Oxohexanoyl-[acp] <=> (3R)-3-Hydroxyhexanoyl-[acyl-carrier protein]. (3R)-3-Hydroxyhexanoyl-[acyl-carrier protein] + NADP+ <=> 3-Oxohexanoyl-[acp] + NADPH + H+ (R04953, EC 1.1.1.100). Catalysed by 3-oxoacyl-[acyl-carrier protein] reductase: 107494499, 107494500, 107468923, 107494510, 107481977, 110272499.
Step 7: (3R)-3-Hydroxyhexanoyl-[acyl-carrier protein] <=> trans-Hex-2-enoyl-[acp]. (3R)-3-Hydroxyhexanoyl-[acyl-carrier protein] <=> trans-Hex-2-enoyl-[acp] + H2O (R04954, EC 4.2.1.59). Catalysed by 3-hydroxyacyl-[acyl-carrier-protein] dehydratase: 107468592, 107481755.
Step 8: trans-Hex-2-enoyl-[acp] <=> Hexanoyl-[acp]. Hexanoyl-[acp] + NAD+ <=> trans-Hex-2-enoyl-[acp] + NADH + H+ (R04955, EC 1.3.1.9). Catalysed by enoyl-[acyl-carrier protein] reductase I: 107459120. Alternatively: Hexanoyl-[acp] + NADP+ <=> trans-Hex-2-enoyl-[acp] + NADPH + H+ (R04956, EC 1.3.1.10, 1.3.1.-). Catalysed by enoyl-[acyl-carrier protein] reductase I: 107459120; mitochondrial enoyl-[acyl-carrier protein] reductase / trans-2-enoyl-CoA reductase: 107461660.
Step 9: Hexanoyl-[acp] + Malonyl-[acyl-carrier protein] => 3-Oxooctanoyl-[acp]. Hexanoyl-[acp] + Malonyl-[acyl-carrier protein] <=> 3-Oxooctanoyl-[acp] + CO2 + Acyl-carrier protein (R04957, EC 2.3.1.179). Catalysed by 3-oxoacyl-[acyl-carrier-protein] synthase II: 107473930, 107479205, 107496158, 107481652.
Step 10: 3-Oxooctanoyl-[acp] <=> (3R)-3-Hydroxyoctanoyl-[acyl-carrier protein]. (3R)-3-Hydroxyoctanoyl-[acyl-carrier protein] + NADP+ <=> 3-Oxooctanoyl-[acp] + NADPH + H+ (R04536, EC 1.1.1.100). Catalysed by 3-oxoacyl-[acyl-carrier protein] reductase: 107494499, 107494500, 107468923, 107494510, 107481977, 110272499.
Step 11: (3R)-3-Hydroxyoctanoyl-[acyl-carrier protein] <=> trans-Oct-2-enoyl-[acp]. (3R)-3-Hydroxyoctanoyl-[acyl-carrier protein] <=> trans-Oct-2-enoyl-[acp] + H2O (R04537, EC 4.2.1.59). Catalysed by 3-hydroxyacyl-[acyl-carrier-protein] dehydratase: 107468592, 107481755.
Step 12: trans-Oct-2-enoyl-[acp] <=> Octanoyl-[acp]. Octanoyl-[acp] + NAD+ <=> trans-Oct-2-enoyl-[acp] + NADH + H+ (R04958, EC 1.3.1.9). Catalysed by enoyl-[acyl-carrier protein] reductase I: 107459120. Alternatively: Octanoyl-[acp] + NADP+ <=> trans-Oct-2-enoyl-[acp] + NADPH + H+ (R04959, EC 1.3.1.10, 1.3.1.-). Catalysed by enoyl-[acyl-carrier protein] reductase I: 107459120; mitochondrial enoyl-[acyl-carrier protein] reductase / trans-2-enoyl-CoA reductase: 107461660.
Step 13: Octanoyl-[acp] + Malonyl-[acyl-carrier protein] => 3-Oxodecanoyl-[acp]. Octanoyl-[acp] + Malonyl-[acyl-carrier protein] <=> 3-Oxodecanoyl-[acp] + CO2 + Acyl-carrier protein (R04960, EC 2.3.1.179). Catalysed by 3-oxoacyl-[acyl-carrier-protein] synthase II: 107473930, 107479205, 107496158, 107481652.
Step 14: 3-Oxodecanoyl-[acp] <=> (3R)-3-Hydroxydecanoyl-[acyl-carrier protein]. (3R)-3-Hydroxydecanoyl-[acyl-carrier protein] + NADP+ <=> 3-Oxodecanoyl-[acp] + NADPH (R04534, EC 1.1.1.100). Catalysed by 3-oxoacyl-[acyl-carrier protein] reductase: 107494499, 107494500, 107468923, 107494510, 107481977, 110272499.
Step 15: (3R)-3-Hydroxydecanoyl-[acyl-carrier protein] <=> trans-Dec-2-enoyl-[acp]. (3R)-3-Hydroxydecanoyl-[acyl-carrier protein] <=> trans-Dec-2-enoyl-[acp] + H2O (R04535, EC 4.2.1.59). Catalysed by 3-hydroxyacyl-[acyl-carrier-protein] dehydratase: 107468592, 107481755.
Step 16: trans-Dec-2-enoyl-[acp] <=> Decanoyl-[acp]. Decanoyl-[acp] + NAD+ <=> trans-Dec-2-enoyl-[acp] + NADH + H+ (R04961, EC 1.3.1.9). Catalysed by enoyl-[acyl-carrier protein] reductase I: 107459120. Alternatively: Decanoyl-[acp] + NADP+ <=> trans-Dec-2-enoyl-[acp] + NADPH + H+ (R04962, EC 1.3.1.10, 1.3.1.-). Catalysed by enoyl-[acyl-carrier protein] reductase I: 107459120; mitochondrial enoyl-[acyl-carrier protein] reductase / trans-2-enoyl-CoA reductase: 107461660.
Step 17: Decanoyl-[acp] + Malonyl-[acyl-carrier protein] => 3-Oxododecanoyl-[acp]. Decanoyl-[acp] + Malonyl-[acyl-carrier protein] <=> 3-Oxododecanoyl-[acp] + CO2 + Acyl-carrier protein (R04963, EC 2.3.1.179). Catalysed by 3-oxoacyl-[acyl-carrier-protein] synthase II: 107473930, 107479205, 107496158, 107481652.
Step 18: 3-Oxododecanoyl-[acp] <=> (3R)-3-Hydroxydodecanoyl-[acyl-carrier protein]. (3R)-3-Hydroxydodecanoyl-[acyl-carrier protein] + NADP+ <=> 3-Oxododecanoyl-[acp] + NADPH + H+ (R04964, EC 1.1.1.100). Catalysed by 3-oxoacyl-[acyl-carrier protein] reductase: 107494499, 107494500, 107468923, 107494510, 107481977, 110272499.
Step 19: (3R)-3-Hydroxydodecanoyl-[acyl-carrier protein] <=> trans-Dodec-2-enoyl-[acp]. (3R)-3-Hydroxydodecanoyl-[acyl-carrier protein] <=> trans-Dodec-2-enoyl-[acp] + H2O (R04965, EC 4.2.1.59). Catalysed by 3-hydroxyacyl-[acyl-carrier-protein] dehydratase: 107468592, 107481755.
Step 20: trans-Dodec-2-enoyl-[acp] <=> Dodecanoyl-[acyl-carrier protein]. Dodecanoyl-[acyl-carrier protein] + NAD+ <=> trans-Dodec-2-enoyl-[acp] + NADH + H+ (R04724, EC 1.3.1.9). Catalysed by enoyl-[acyl-carrier protein] reductase I: 107459120. Alternatively: Dodecanoyl-[acyl-carrier protein] + NADP+ <=> trans-Dodec-2-enoyl-[acp] + NADPH + H+ (R04725, EC 1.3.1.10, 1.3.1.-). Catalysed by enoyl-[acyl-carrier protein] reductase I: 107459120; mitochondrial enoyl-[acyl-carrier protein] reductase / trans-2-enoyl-CoA reductase: 107461660.
Step 21: Dodecanoyl-[acyl-carrier protein] + Malonyl-[acyl-carrier protein] => 3-Oxotetradecanoyl-[acp]. Dodecanoyl-[acyl-carrier protein] + Malonyl-[acyl-carrier protein] <=> 3-Oxotetradecanoyl-[acp] + CO2 + Acyl-carrier protein (R04726, EC 2.3.1.179). Catalysed by 3-oxoacyl-[acyl-carrier-protein] synthase II: 107473930, 107479205, 107496158, 107481652.
Step 22: 3-Oxotetradecanoyl-[acp] <=> (3R)-3-Hydroxytetradecanoyl-[acyl-carrier protein]. (3R)-3-Hydroxytetradecanoyl-[acyl-carrier protein] + NADP+ <=> 3-Oxotetradecanoyl-[acp] + NADPH + H+ (R04566, EC 1.1.1.100). Catalysed by 3-oxoacyl-[acyl-carrier protein] reductase: 107494499, 107494500, 107468923, 107494510, 107481977, 110272499.
Step 23: (3R)-3-Hydroxytetradecanoyl-[acyl-carrier protein] <=> trans-Tetradec-2-enoyl-[acp]. (3R)-3-Hydroxytetradecanoyl-[acyl-carrier protein] <=> trans-Tetradec-2-enoyl-[acp] + H2O (R04568, EC 4.2.1.59). Catalysed by 3-hydroxyacyl-[acyl-carrier-protein] dehydratase: 107468592, 107481755.
Step 24: trans-Tetradec-2-enoyl-[acp] <=> Tetradecanoyl-[acp]. Tetradecanoyl-[acp] + NAD+ <=> trans-Tetradec-2-enoyl-[acp] + NADH + H+ (R04966, EC 1.3.1.9). Catalysed by enoyl-[acyl-carrier protein] reductase I: 107459120. Alternatively: Tetradecanoyl-[acp] + NADP+ <=> trans-Tetradec-2-enoyl-[acp] + NADPH + H+ (R04967, EC 1.3.1.10, 1.3.1.-). Catalysed by enoyl-[acyl-carrier protein] reductase I: 107459120; mitochondrial enoyl-[acyl-carrier protein] reductase / trans-2-enoyl-CoA reductase: 107461660.
Step 25: Tetradecanoyl-[acp] + Malonyl-[acyl-carrier protein] => 3-Oxohexadecanoyl-[acp]. Tetradecanoyl-[acp] + Malonyl-[acyl-carrier protein] <=> 3-Oxohexadecanoyl-[acp] + CO2 + Acyl-carrier protein (R04968, EC 2.3.1.179). Catalysed by 3-oxoacyl-[acyl-carrier-protein] synthase II: 107473930, 107479205, 107496158, 107481652.
Step 26: 3-Oxohexadecanoyl-[acp] <=> (3R)-3-Hydroxypalmitoyl-[acyl-carrier protein]. (3R)-3-Hydroxypalmitoyl-[acyl-carrier protein] + NADP+ <=> 3-Oxohexadecanoyl-[acp] + NADPH + H+ (R04543, EC 1.1.1.100). Catalysed by 3-oxoacyl-[acyl-carrier protein] reductase: 107494499, 107494500, 107468923, 107494510, 107481977, 110272499.
Step 27: (3R)-3-Hydroxypalmitoyl-[acyl-carrier protein] <=> trans-Hexadec-2-enoyl-[acp]. (3R)-3-Hydroxypalmitoyl-[acyl-carrier protein] <=> trans-Hexadec-2-enoyl-[acp] + H2O (R04544, EC 4.2.1.59). Catalysed by 3-hydroxyacyl-[acyl-carrier-protein] dehydratase: 107468592, 107481755.
Step 28: trans-Hexadec-2-enoyl-[acp] <=> Hexadecanoyl-[acp]. Hexadecanoyl-[acp] + NAD+ <=> trans-Hexadec-2-enoyl-[acp] + NADH + H+ (R04969, EC 1.3.1.9). Catalysed by enoyl-[acyl-carrier protein] reductase I: 107459120. Alternatively: Hexadecanoyl-[acp] + NADP+ <=> trans-Hexadec-2-enoyl-[acp] + NADPH + H+ (R04970, EC 1.3.1.10, 1.3.1.-). Catalysed by enoyl-[acyl-carrier protein] reductase I: 107459120; mitochondrial enoyl-[acyl-carrier protein] reductase / trans-2-enoyl-CoA reductase: 107461660.

Fatty acid biosynthesis, initiation (module M00082, complete in this genome):
Step 1: Acetyl-CoA <=> Malonyl-CoA. ATP + Acetyl-CoA + HCO3- <=> ADP + Orthophosphate + Malonyl-CoA (R00742, EC 6.4.1.2). Catalysed by acetyl-CoA carboxylase, biotin carboxylase subunit: 107479884, 107490129; acetyl-CoA carboxylase carboxyl transferase subunit alpha: 107484825, 107485673; acetyl-CoA carboxylase carboxyl transferase subunit beta: 127743775, 127743776, 127744483, 127744601, 127744602, 127744657, 127748486, accD (54695938); acetyl-CoA carboxylase biotin carboxyl carrier protein: 107485956, 107471174, 107486659, 107465886; acetyl-CoA carboxylase / biotin carboxylase 1: 107460777.
Step 2: Malonyl-CoA => Malonyl-[acyl-carrier protein]. Malonyl-CoA + Acyl-carrier protein <=> CoA + Malonyl-[acyl-carrier protein] (R01626, EC 2.3.1.39). Catalysed by [acyl-carrier-protein] S-malonyltransferase: 107459743, 107473558.
Step 3: From the substrate of step 1: Acetyl-CoA => Acetyl-[acyl-carrier protein]. Reaction R01624. No gene is listed for this step.
Step 4: Acetyl-[acyl-carrier protein] + Malonyl-[acyl-carrier protein] => Acetoacetyl-[acp]. Reaction R04355 (107473930, 107479205, 107496158, 107481652), as in step 1 of module M00083.
- Alternative to steps 3-4: Acetyl-CoA + Malonyl-[acyl-carrier protein] => Acetoacetyl-[acp]. Acetyl-CoA + Malonyl-[acyl-carrier protein] <=> Acetoacetyl-[acp] + CoA + CO2 (R10707, EC 2.3.1.180). Catalysed by 3-oxoacyl-[acyl-carrier-protein] synthase III: 107463788, 107490877.

Further reactions:
- Hexadecanoic acid => Palmitoyl-CoA. ATP + Hexadecanoic acid + CoA <=> AMP + Palmitoyl-CoA + Diphosphate (R01280, EC 6.2.1.3). Catalysed by long-chain-fatty-acid---CoA ligase: 107459009, 107464754, 107482390, 107488325, 107488527, 107464963, 107467068, 107476724, 107479767, 107460730, 107492365, 107471891.
- Acyl-[acyl-carrier protein] + Malonyl-[acyl-carrier protein] => 3-Oxoacyl-[acyl-carrier protein]. Acyl-[acyl-carrier protein] + Malonyl-[acyl-carrier protein] <=> 3-Oxoacyl-[acyl-carrier protein] + CO2 + Acyl-carrier protein (R02768, EC 2.3.1.179). Catalysed by 3-oxoacyl-[acyl-carrier-protein] synthase II: 107473930, 107479205, 107496158, 107481652.
- 3-Oxoacyl-[acyl-carrier protein] <=> (3R)-3-Hydroxyacyl-[acyl-carrier protein]. (3R)-3-Hydroxyacyl-[acyl-carrier protein] + NADP+ <=> 3-Oxoacyl-[acyl-carrier protein] + NADPH + H+ (R02767, EC 1.1.1.100). Catalysed by 3-oxoacyl-[acyl-carrier protein] reductase: 107494499, 107494500, 107468923, 107494510, 107481977, 110272499.
- (3R)-3-Hydroxyacyl-[acyl-carrier protein] <=> trans-2,3-Dehydroacyl-[acyl-carrier protein]. (3R)-3-Hydroxyacyl-[acyl-carrier protein] <=> trans-2,3-Dehydroacyl-[acyl-carrier protein] + H2O (R10208, EC 4.2.1.59). Catalysed by 3-hydroxyacyl-[acyl-carrier-protein] dehydratase: 107468592, 107481755.
- trans-2,3-Dehydroacyl-[acyl-carrier protein] <=> Acyl-[acyl-carrier protein]. Acyl-[acyl-carrier protein] + NAD+ <=> trans-2,3-Dehydroacyl-[acyl-carrier protein] + NADH + H+ (R01403, EC 1.3.1.9). Catalysed by enoyl-[acyl-carrier protein] reductase I: 107459120.
- trans-2,3-Dehydroacyl-[acyl-carrier protein] <=> Acyl-[acyl-carrier protein]. Acyl-[acyl-carrier protein] + NADP+ <=> trans-2,3-Dehydroacyl-[acyl-carrier protein] + NADPH + H+ (R01404, EC 1.3.1.10, 1.3.1.-). Catalysed by enoyl-[acyl-carrier protein] reductase I: 107459120; mitochondrial enoyl-[acyl-carrier protein] reductase / trans-2-enoyl-CoA reductase: 107461660.
- Hexadecanoyl-[acp] + Malonyl-[acyl-carrier protein] => 3-Oxostearoyl-[acp]. Hexadecanoyl-[acp] + Malonyl-[acyl-carrier protein] <=> 3-Oxostearoyl-[acp] + Acyl-carrier protein + CO2 (R07762, EC 2.3.1.179). Catalysed by 3-oxoacyl-[acyl-carrier-protein] synthase II: 107473930, 107479205, 107496158, 107481652.
- 3-Oxostearoyl-[acp] <=> (3R)-3-Hydroxyoctadecanoyl-[acyl-carrier protein]. 3-Oxostearoyl-[acp] + NADPH + H+ <=> (3R)-3-Hydroxyoctadecanoyl-[acyl-carrier protein] + NADP+ (R07763, EC 1.1.1.100). Catalysed by 3-oxoacyl-[acyl-carrier protein] reductase: 107494499, 107494500, 107468923, 107494510, 107481977, 110272499.
- (3R)-3-Hydroxyoctadecanoyl-[acyl-carrier protein] <=> (2E)-Octadecenoyl-[acp]. (3R)-3-Hydroxyoctadecanoyl-[acyl-carrier protein] <=> (2E)-Octadecenoyl-[acp] + H2O (R07764, EC 2.3.1.-, 4.2.1.-). Catalysed by 3-hydroxyacyl-[acyl-carrier-protein] dehydratase: 107468592, 107481755.
- (2E)-Octadecenoyl-[acp] <=> Octadecanoyl-[acyl-carrier protein]. (2E)-Octadecenoyl-[acp] + NADH + H+ <=> Octadecanoyl-[acyl-carrier protein] + NAD+ (R07765, EC 1.3.1.9). Catalysed by enoyl-[acyl-carrier protein] reductase I: 107459120.
- Octadecanoyl-[acyl-carrier protein] => Oleoyl-[acyl-carrier protein]. Octadecanoyl-[acyl-carrier protein] + 2 Reduced ferredoxin + Oxygen + 2 H+ <=> Oleoyl-[acyl-carrier protein] + 2 Oxidized ferredoxin + 2 H2O (R03370, EC 1.14.19.2). Catalysed by acyl-[acyl-carrier protein] desaturase: 107472831, 107469616, 107495066, 107460543, 107460575, 107460579.
- Oleoyl-[acyl-carrier protein] => (9Z)-Octadecenoic acid. Oleoyl-[acyl-carrier protein] + H2O <=> Acyl-carrier protein + (9Z)-Octadecenoic acid (R02814, EC 3.1.2.14). Catalysed by fatty acyl-ACP thioesterase A: 107484301.
- Octadecanoyl-[acyl-carrier protein] => Octadecanoic acid. Octadecanoyl-[acyl-carrier protein] + H2O <=> Acyl-carrier protein + Octadecanoic acid (R08163, EC 3.1.2.14). Catalysed by fatty acyl-ACP thioesterase A: 107484301.
- Octanoyl-[acp] => Octanoic acid. Octanoyl-[acp] + H2O <=> Acyl-carrier protein + Octanoic acid (R08157, EC 3.1.2.21). Catalysed by fatty acyl-ACP thioesterase B: 107463448, 107471251, 107469463, 107471935, 107470945.
- Decanoyl-[acp] => Decanoic acid. Decanoyl-[acp] + H2O <=> Acyl-carrier protein + Decanoic acid (R08158, EC 3.1.2.21). Catalysed by fatty acyl-ACP thioesterase B: 107463448, 107471251, 107469463, 107471935, 107470945.
- Dodecanoyl-[acyl-carrier protein] => Dodecanoic acid. Dodecanoyl-[acyl-carrier protein] + H2O <=> Acyl-carrier protein + Dodecanoic acid (R04014, EC 3.1.2.14, 3.1.2.21). Catalysed by fatty acyl-ACP thioesterase B: 107463448, 107471251, 107469463, 107471935, 107470945.
- Tetradecanoyl-[acp] => Tetradecanoic acid. Tetradecanoyl-[acp] + H2O <=> Acyl-carrier protein + Tetradecanoic acid (R08159, EC 3.1.2.14). Catalysed by fatty acyl-ACP thioesterase B: 107463448, 107471251, 107469463, 107471935, 107470945.
- Hexadecanoyl-[acp] => Hexadecanoic acid. Hexadecanoyl-[acp] + H2O <=> Acyl-carrier protein + Hexadecanoic acid (R01706, EC 3.1.2.14). Catalysed by fatty acyl-ACP thioesterase B: 107463448, 107471251, 107469463, 107471935, 107470945.
- Hexadecanoyl-[acp] => Hexadecenoyl-[acyl-carrier protein]. Hexadecanoyl-[acp] + 2 Reduced ferredoxin + Oxygen + 2 H+ <=> Hexadecenoyl-[acyl-carrier protein] + 2 Oxidized ferredoxin + 2 H2O (R08161, EC 1.14.19.2). Catalysed by acyl-[acyl-carrier protein] desaturase: 107472831, 107469616, 107495066, 107460543, 107460575, 107460579.
- Hexadecenoyl-[acyl-carrier protein] => (9Z)-Hexadecenoic acid. Hexadecenoyl-[acyl-carrier protein] + H2O <=> Acyl-carrier protein + (9Z)-Hexadecenoic acid (R08162, EC 3.1.2.14). Catalysed by fatty acyl-ACP thioesterase A: 107484301.
- Long-chain fatty acid => Long-chain acyl-CoA. ATP + Long-chain fatty acid + CoA <=> AMP + Diphosphate + Long-chain acyl-CoA (R00390, EC 6.2.1.3). Catalysed by long-chain-fatty-acid---CoA ligase: 107459009, 107464754, 107482390, 107488325, 107488527, 107464963, 107467068, 107476724, 107479767, 107460730, 107492365, 107471891.
- Malonate => Malonyl-CoA. ATP + Malonate + CoA <=> AMP + Diphosphate + Malonyl-CoA (R12300, EC 6.2.1.76, 6.2.1.-). Catalysed by malonyl-CoA/methylmalonyl-CoA synthetase: 107464053.
- Long-chain acyl-[acyl-carrier protein] => Long-chain fatty acid. Long-chain acyl-[acyl-carrier protein] + H2O <=> Acyl-carrier protein + Long-chain fatty acid (R12329, EC 3.1.2.14, 3.1.2.21). Catalysed by fatty acyl-ACP thioesterase B: 107463448, 107471251, 107469463, 107471935, 107470945; fatty acyl-ACP thioesterase A: 107484301.

Compounds on the reference map, across all species:
Acetyl-CoA; Malonyl-CoA; Palmitoyl-CoA; Acyl-[acyl-carrier protein]; Acyl-carrier protein; Hexadecanoic acid; Malonate; Long-chain fatty acid; 3-Oxoacyl-[acyl-carrier protein]; trans-2,3-Dehydroacyl-[acyl-carrier protein]; (9Z)-Octadecenoic acid; Oleoyl-[acyl-carrier protein]; Malonyl-[acyl-carrier protein]; (3R)-3-Hydroxyacyl-[acyl-carrier protein]; Octadecanoic acid; Decanoic acid; Dodecanoic acid; Long-chain acyl-CoA; Acetyl-[acyl-carrier protein]; Octadecanoyl-[acyl-carrier protein]; cis-Dec-3-enoyl-[acp]; But-2-enoyl-[acyl-carrier protein]; (3R)-3-Hydroxybutanoyl-[acyl-carrier protein]; (3R)-3-Hydroxydecanoyl-[acyl-carrier protein]; (3R)-3-Hydroxyoctanoyl-[acyl-carrier protein]; (3R)-3-Hydroxypalmitoyl-[acyl-carrier protein]; (3R)-3-Hydroxytetradecanoyl-[acyl-carrier protein]; Dodecanoyl-[acyl-carrier protein]; Acetoacetyl-[acp]; Butyryl-[acp]; 3-Oxohexanoyl-[acp]; (3R)-3-Hydroxyhexanoyl-[acyl-carrier protein]; trans-Hex-2-enoyl-[acp]; Hexanoyl-[acp]; 3-Oxooctanoyl-[acp]; trans-Oct-2-enoyl-[acp]; Octanoyl-[acp]; 3-Oxodecanoyl-[acp]; trans-Dec-2-enoyl-[acp]; Decanoyl-[acp]; 3-Oxododecanoyl-[acp]; (3R)-3-Hydroxydodecanoyl-[acyl-carrier protein]; trans-Dodec-2-enoyl-[acp]; 3-Oxotetradecanoyl-[acp]; trans-Tetradec-2-enoyl-[acp]; Tetradecanoyl-[acp]; 3-Oxohexadecanoyl-[acp]; trans-Hexadec-2-enoyl-[acp]; Hexadecanoyl-[acp]; Octanoic acid; Tetradecanoic acid; (9Z)-Hexadecenoic acid; 3-Oxostearoyl-[acp]; (3R)-3-Hydroxyoctadecanoyl-[acyl-carrier protein]; (2E)-Octadecenoyl-[acp]; Hexadecenoyl-[acyl-carrier protein]; Long-chain acyl-[acyl-carrier protein]; n-7 Unsaturated acyl-[acyl-carrier protein]

Modules complete in this genome:
- beta-Oxidation, acyl-CoA synthesis (M00086)
- Fatty acid biosynthesis, initiation (M00082)
- Fatty acid biosynthesis, elongation (M00083)

Related pathways:
- Citrate cycle (TCA cycle); Fatty acid elongation; Fatty acid degradation; beta-Alanine metabolism; Glycerolipid metabolism; Glycerophospholipid metabolism; Pyruvate metabolism; Lipoic acid metabolism
